EMBL GEMs Desulfuromonas acetexigens: Transport
Organism: Desulfuromonas acetexigens
35 reactions and 28 genes.
The model file names no subsystems; reactions are grouped by the subsystem or pathway that their identifiers have in BiGG, VMH, KEGG or MetaCyc, so a group may be only a fragment of its pathway.

1. 2 Phosphoglycolate transport inout via proton symport
   H+ [extracellular space] + 2-Phosphoglycolate [extracellular space] <-> 2-Phosphoglycolate [cytosol] + H+ [cytosol]

2. 4 aminobenzoate extracellular to cytosol
   4-Aminobenzoate [extracellular space] <-> 4-Aminobenzoate [cytosol]

3. Calcium efflux  via ABC system, EC 3.6.3, 3.6.3.8
   ATP [cytosol] + Calcium [cytosol] + H2O [cytosol] -> ADP [cytosol] + H+ [cytosol] + Phosphate [cytosol] + Calcium [extracellular space]
   Genes: WP_092058668.1

4. Cadminum transport out via antiport
   Cadmium [cytosol] + H+ [extracellular space] + Potassium [extracellular space] -> H+ [cytosol] + Potassium [cytosol] + Cadmium [extracellular space]

5. Citrate transport in via Ni complex
   Citrate [extracellular space] + H+ [extracellular space] + Nickel [extracellular space] -> Citrate [cytosol] + H+ [cytosol] + Nickel [cytosol]

6. Cobalt (Co+2) transport via diffusion (extracellular to cytoplasm)
   Co2+ [cytosol] <-> Co2+ [extracellular space]
   Genes: WP_092058867.1

7. Copper export via ATPase, EC 3.6.3.4
   ATP [cytosol] + Cu2+ [cytosol] + H2O [cytosol] -> ADP [cytosol] + H+ [cytosol] + Phosphate [cytosol] + Cu2+ [extracellular space]
   Genes: WP_092053398.1

8. Cys Gly transport in via symport
   Cys-Gly [extracellular space] + H+ [extracellular space] -> Cys-Gly [cytosol] + H+ [cytosol]

9. Iron (II) transport via ABC system
   ATP [cytosol] + H2O [cytosol] + Fe2+ [extracellular space] -> ADP [cytosol] + Fe2+ [cytosol] + H+ [cytosol] + Phosphate [cytosol]
   Genes: WP_092053876.1 or WP_092058859.1 or (WP_092058857.1 and WP_092058859.1)

10. Formate transport in via proton symport
   Formate [extracellular space] + H+ [extracellular space] -> Formate [cytosol] + H+ [cytosol]
   Genes: WP_092052372.1

11. D-fructose transport via PEP:Pyr PTS
   Phosphoenolpyruvate [cytosol] + D-Fructose [extracellular space] -> D-Fructose 1-phosphate [cytosol] + Pyruvate [cytosol]
   Genes: WP_092053270.1 or (WP_092053252.1 and WP_092053254.1 and WP_092053270.1)

12. D-galacturonate transport via proton symport, reversible
   D-Galacturonate [extracellular space] + H+ [extracellular space] <-> D-Galacturonate [cytosol] + H+ [cytosol]
   Genes: WP_092055930.1

13. D-glucuronate transport via proton symport, reversible
   D-Glucuronate [extracellular space] + H+ [extracellular space] <-> D-Glucuronate [cytosol] + H+ [cytosol]
   Genes: WP_092055930.1

14. Glycine betaine transport via proton symport, reversible
   Glycine betaine [extracellular space] + H+ [extracellular space] <-> Glycine betaine [cytosol] + H+ [cytosol]

15. Indoleacetaldehyde transport  extracellular
   Indole 3 acetaldehyde [cytosol] <-> Indole 3 acetaldehyde [extracellular space]

16. Potassium transport via uniport (facilitated diffusion)
   Potassium [extracellular space] -> Potassium [cytosol]
   Genes: WP_092057077.1 and WP_092057079.1

17. L lysine transport out via proton antiport reversible
   L-Lysine [cytosol] + H+ [extracellular space] -> H+ [cytosol] + L-Lysine [extracellular space]
   Genes: WP_092053983.1

18. Maltose transport via ABC system, EC 3.6.3.19
   ATP [cytosol] + H2O [cytosol] + Maltose [extracellular space] -> ADP [cytosol] + H+ [cytosol] + Maltose [cytosol] + Phosphate [cytosol]

19. Malate transport via diffusion (periplasm to cytosol)
   H+ [periplasm] + L-Malate [periplasm] <-> H+ [cytosol] + L-Malate [cytosol]

20. Magnesium transport in/out via permease (no H+)
   Magnesium [extracellular space] -> Magnesium [cytosol]
   Genes: WP_092054698.1 or WP_092058867.1

21. NADH: quinone oxidoreductas, NQR-type
   4 H+ [cytosol] + Sodium [cytosol] + Nicotinamide adenine dinucleotide - reduced [cytosol] + Ubiquinone-8 [cytosol] -> Nicotinamide adenine dinucleotide [cytosol] + Ubiquinol-8 [cytosol] + 3 H+ [periplasm] + Sodium [periplasm]
   Genes: WP_092057610.1 and WP_092057611.1 and WP_092057612.1 and WP_092057613.1 and WP_092057614.1 and WP_092057823.1

22. Ammonia ireversible transport (periplasm)
   H+ [periplasm] + Ammonium [periplasm] -> H+ [cytosol] + Ammonium [cytosol]
   Genes: WP_092053689.1

23. Nitrate transport in via proton symport
   H+ [extracellular space] + Nitrate [extracellular space] -> H+ [cytosol] + Nitrate [cytosol]
   Genes: WP_092058466.1

24. O-antigen unit (O5) translocase
   H+ [periplasm] + Undecaprenyl diphosphate galactose-rhamnose-mannose-abequose-acetyl [cytosol] -> H+ [cytosol] + Undecaprenyl diphosphate galactose-rhamnose-mannose-abequose-acetyl [periplasm]

25. O-antigen unit (O5) translocase
   Undecaprenyl diphosphate galactose-rhamnose-mannose-abequose-acetyl [periplasm] -> Undecaprenyl diphosphate galactose-rhamnose-mannose-abequose-acetyl [extracellular space]

26. Octadecanoate transport via proton symport
   H+ [periplasm] + Octadecanoate (n-C18:0) [periplasm] -> H+ [cytosol] + Octadecanoate (n-C18:0) [cytosol]
   Genes: WP_092058835.1

27. Octadecenoate transport via proton symport
   H+ [periplasm] + Octadecenoate (n-C18:1) [periplasm] -> H+ [cytosol] + Octadecenoate (n-C18:1) [cytosol]
   Genes: WP_092058835.1

28. PACt2r
   H+ [extracellular space] + Phenylacetic acid [extracellular space] <-> H+ [cytosol] + Phenylacetic acid [cytosol]

29. Pdima translocase
   Phthiocerol dimycocerosate A (Mtb) [cytosol] -> Phthiocerol dimycocerosate A (Mtb) [extracellular space]

30. Phosphate transport via ABC system, EC 3.6.3.27
   ATP [cytosol] + H2O [cytosol] + Phosphate [extracellular space] -> ADP [cytosol] + H+ [cytosol] + 2 Phosphate [cytosol]
   Genes: WP_092055378.1

31. Phosphate transport in/out via three Na+ symporter
   3 Sodium [extracellular space] + Phosphate [extracellular space] -> 3 Sodium [cytosol] + Phosphate [cytosol]
   Genes: WP_092057835.1

32. Inorganic diphosphatase (sodium translocation)
   H2O [cytosol] + Sodium [cytosol] + Diphosphate [cytosol] -> H+ [cytosol] + 2 Phosphate [cytosol] + Sodium [extracellular space]
   Genes: WP_092058030.1

33. Sulfate transport in via proton symport
   H+ [extracellular space] + Sulfate [extracellular space] -> H+ [cytosol] + Sulfate [cytosol]
   Genes: WP_092056359.1

34. Sulfur diffusion
   Sulfur [extracellular space] <-> Sulfur [cytosol]
   Genes: none (spontaneous)

35. Thymine transport inout via proton symport
   H+ [extracellular space] + Thymine [extracellular space] <-> H+ [cytosol] + Thymine [cytosol]